Organism: Musa acuminata
Source: MapMan bin assignment (PLAZA 5.0)

Genes assigned to this bin (1):
- Ma03_g33430

MapMan bin: RNA processing > RNA modification > acetylation > tRNA/rRNA cytidine acetyltransferase
Identifier: 16.5.9.1
Parent bin: RNA processing > RNA modification > acetylation
